Organism: Achromobacter insolitus. Proteins placed by automatic annotation (unreviewed entries).

Sub-pathway: phosphatidylethanolamine from CDP-diacylglycerol
Step 2 of 2: phosphatidylserine decarboxylase (EC 4.1.1.65). Genes: psd (LMG6000_00639, A0A6S7F250)
  a 1,2-diacyl-sn-glycero-3-phospho-L-serine + H(+) = a 1,2-diacyl-sn-glycero-3-phosphoethanolamine + CO2 [RHEA:20828]

Pathway: phosphatidylethanolamine biosynthesis (phospholipid metabolism) in Achromobacter insolitus.
